Organism: Flaviaestuariibacter flavus. Proteins placed by automatic annotation (unreviewed entries).

Sub-pathway: 1-deoxy-D-xylulose 5-phosphate from D-glyceraldehyde 3-phosphate and pyruvate
Step 1 of 1: 1-deoxy-D-xylulose-5-phosphate synthase (EC 2.2.1.7). Genes: dxs (EPD60_10105, A0A4R1BBF6)
  D-glyceraldehyde 3-phosphate + pyruvate + H(+) = 1-deoxy-D-xylulose 5-phosphate + CO2 [RHEA:12605]

Pathway: 1-deoxy-D-xylulose 5-phosphate biosynthesis (metabolic intermediate biosynthesis) in Flaviaestuariibacter flavus.
